L-cysteine biosynthesis in Streptomyces carminius

Class: Amino-acid biosynthesis. Proteins placed by automatic annotation (unreviewed entries).

Sub-pathway: L-cysteine from L-homocysteine and L-serine
Step 1 of 2: cystathionine beta-synthase (EC 4.2.1.22). Genes: CUT44_22105 (A0A2M8LUM8)
  L-homocysteine + L-serine = L,L-cystathionine + H2O [RHEA:10112]
